Predicted complex NID2-PILRA
Organism: Homo sapiens
Complex Portal accession: CPX-15790

Components:
1. NID2 (Nidogen-2, UniProt Q14112)
2. PILRA (Paired immunoglobulin-like type 2 receptor alpha, UniProt Q9UKJ1)

hu.MAP: huMAP3_04017.1
Evidence: machine learning method evidence used in automatic assertion (ECO:0008004)